Methionine Metabolism in Neptunomonas japonica DSM 18939
Subsystem of EMBL GEMs Neptunomonas japonica DSM 18939, a genome-scale metabolic model of Neptunomonas japonica DSM 18939. It holds 23 reactions and 19 genes.
The model file names no subsystems; reactions are grouped by the subsystem or pathway that their identifiers have in BiGG, VMH, KEGG or MetaCyc, so a group may be only a fragment of its pathway.

1. Homoserine O trans acetylase, EC 2.3.1.31
   Acetyl-CoA + L-Homoserine <=> CoA + O Acetyl L homoserine  (cytosol)
   Genes: WP_028467823.1 and WP_051221344.1

2. O acetylhomoserine  thiol  lyase, EC 2.5.1.49
   Hydrogen sulfide + O Acetyl L homoserine => Acetate + H+ + L-Homocysteine  (cytosol)
   Genes: WP_028467915.1 or WP_036552256.1

3. Adenosylhomocysteinase, EC 3.3.1.1
   S-Adenosyl-L-homocysteine + H2O <=> Adenosine + L-Homocysteine  (cytosol)
   Genes: WP_051221822.1

4. Homocysteine S-methyltransferase, EC 2.1.1.10
   S-Adenosyl-L-methionine + L-Homocysteine => S-Adenosyl-L-homocysteine + H+ + L-Methionine  (cytosol)
   Genes: WP_028470178.1

5. S-adenosylhomocysteine nucleosidase, EC 3.2.2.9
   S-Adenosyl-L-homocysteine + H2O => Adenine + S-Ribosyl-L-homocysteine  (cytosol)
   Genes: WP_028470063.1

6. S-ribosylhomocysteine cleavage enzyme, EC 4.4.1.21
   S-Ribosyl-L-homocysteine => 4,5-dihydroxy-2,3-pentanedione + L-Homocysteine  (cytosol)
   Genes: WP_028469204.1

7. 4,5-dihydroxy-2,3-pentanedione cyclization (spontaneous)
   4,5-dihydroxy-2,3-pentanedione => H2O + 4-hydroxy-5-methyl-3(2H)-furanone  (cytosol)
   Genes: none (spontaneous)

8. Methionine synthase, EC 2.1.1.13
   5-Methyltetrahydrofolate + L-Homocysteine => H+ + L-Methionine + 5,6,7,8-Tetrahydrofolate  (cytosol)
   Genes: WP_028469145.1 or WP_028470178.1

9. Methionine adenosyltransferase, EC 2.5.1.6
   ATP + H2O + L-Methionine => S-Adenosyl-L-methionine + Phosphate + Diphosphate  (cytosol)
   Genes: WP_028467839.1

10. Cytosine 5 methyltransferase, EC 2.1.1.37
   S-Adenosyl-L-methionine + Cytosine <=> S-Adenosyl-L-homocysteine + H+ + 5-Methylcytosine  (cytosol)

11. Methionine g lyase, EC 4.4.1.11
   H2O + L-Methionine => 2-Oxobutanoate + Ammonium + Methanethiol  (cytosol)
   Genes: WP_028470513.1 or WP_028471065.1

12. Methionine oxidation (spontaneous)
   Hydrogen peroxide + L-Methionine => H2O + L-Methionine Sulfoxide  (cytosol)
   Genes: none (spontaneous)

13. L-methionine-S-oxide reductase, EC 1.8.4.14
   L-Methionine Sulfoxide + Reduced thioredoxin => H2O + L-Methionine + Oxidized thioredoxin  (cytosol)
   Genes: WP_028468524.1 or WP_028468564.1

14. Methionine oxidation 2 (spontaneous)
   Hydrogen peroxide + L-Methionine => H2O + L-methionine-R-sulfoxide  (cytosol)
   Genes: none (spontaneous)

15. L-methionine-R-sulfoxide reductase, EC 1.8.4.14
   L-methionine-R-sulfoxide + Reduced thioredoxin => H2O + L-Methionine + Oxidized thioredoxin  (cytosol)
   Genes: WP_036550854.1

16. METS, EC 2.1.1.13
   5-Methyltetrahydrofolate + L-Homocysteine => L-Methionine + 5,6,7,8-Tetrahydrofolate  (cytosol)
   Genes: WP_028469145.1

17. Metb1, EC 2.5.1.48
   L-Cysteine + O Acetyl L homoserine => Acetate + L-Cystathionine + H+  (cytosol)
   Genes: WP_036552256.1

18. Cystathionine g lyase, EC 4.4.1.1
   L-Cystathionine + H2O => 2-Oxobutanoate + L-Cysteine + Ammonium  (cytosol)
   Genes: WP_028468195.1 or WP_036552256.1

19. O-succinylhomoserine lyase (L-cysteine), EC 2.5.1.48
   L-Cysteine + O-Succinyl-L-homoserine => L-Cystathionine + H+ + Succinate  (cytosol)
   Genes: WP_028468195.1 or WP_036552256.1

20. Cystathionine b-lyase, EC 4.4.1.8
   L-Cystathionine + H2O => L-Homocysteine + Ammonium + Pyruvate  (cytosol)
   Genes: WP_028468069.1 or WP_028468188.1

21. Homoserine O-succinyltransferase, EC 2.3.1.46
   L-Homoserine + Succinyl-CoA => CoA + O-Succinyl-L-homoserine  (cytosol)
   Genes: WP_028470983.1

22. O-succinylhomoserine lyase (H2S), EC 2.5.1.48
   Hydrogen sulfide + O-Succinyl-L-homoserine => H+ + L-Homocysteine + Succinate  (cytosol)
   Genes: WP_028468195.1 or WP_036552256.1

23. O succinylhomoserine lyase  elimination   reversible, EC 4.2.99.9
   H2O + O-Succinyl-L-homoserine => 2-Oxobutanoate + H+ + Ammonium + Succinate  (cytosol)
   Genes: WP_028468195.1 or WP_036552256.1